Molybdopterin biosynthesis in Methanolobus halotolerans

Class: Cofactor biosynthesis. Proteins placed by automatic annotation (unreviewed entries).

Member: GTP 3',8-cyclase (EC 4.1.99.22). Genes: moaA (CUN85_01645, A0A4E0QC79)
  GTP + AH2 + S-adenosyl-L-methionine = (8S)-3',8-cyclo-7,8-dihydroguanosine 5'-triphosphate + 5'-deoxyadenosine + L-methionine + A + H(+) [RHEA:49576]
Member: cyclic pyranopterin monophosphate synthase (EC 4.6.1.17). Genes: moaC (CUN85_07915, A0A4E0PYS7)
  (8S)-3',8-cyclo-7,8-dihydroguanosine 5'-triphosphate = cyclic pyranopterin phosphate + diphosphate [RHEA:49580]
Other members. Genes: CUN85_02925 (A0A4E0PZP6), CUN85_11735 (A0A4E0Q2Z6)
